MapMan bin: Cellular respiration > tricarboxylic acid cycle > 2-oxoglutarate dehydrogenase complex > E2 component
Species: Galdieria sulphuraria
Database: MapMan bin assignment (Mercator4 X4, Ensembl Plants 39)
Identifier: 2.3.4.2
Parent bin: Cellular respiration > tricarboxylic acid cycle > 2-oxoglutarate dehydrogenase complex

Genes assigned to this bin (1):
- Gasu_32380 (2-oxoglutarate dehydrogenase E2 component (dihydrolipoamidesuccinyltransferase))
